Cysteine and methionine metabolism - Croceicoccus naphthovorans
KEGG pathway cna00270
Organism: Croceicoccus naphthovorans (Prokaryotes > Bacteria > Alphaproteobacteria > Croceicoccus)
Projected from a reference pathway through KEGG orthologs, so not all of it need apply to this organism.
Only part of this genome's gene assignments is listed here.
Class: Metabolism > Amino acid metabolism

Cysteine and methionine are sulfur-containing amino acids. Cysteine is synthesized from serine through different pathways in different organism groups. In bacteria and plants, cysteine is converted from serine (via acetylserine) by transfer of hydrogen sulfide. In animals, methionine-derived homocysteine is used as sulfur source and its condensation product with serine (cystathionine) is converted to cysteine. Cysteine is metabolized to pyruvate in multiple routes. Methionine is an essential amino acid, which animals cannot synthesize. In bacteria and plants, methionine is synthesized from aspartate. S-Adenosylmethionine (SAM), synthesized from methionine and ATP, is a methyl group donor in many important transfer reactions including DNA methylation for regulation of gene expression. SAM may also be used to regenerate methionine in the methionine salvage pathway.

## Methionine biosynthesis, aspartate => homoserine => methionine (module M00017, complete in this genome)
1. L-Aspartate => 4-Phospho-L-aspartate. ATP + L-Aspartate <=> ADP + 4-Phospho-L-aspartate (R00480, EC 2.7.2.4). Catalysed by aspartate kinase: AB433_02155.
2. 4-Phospho-L-aspartate => L-Aspartate 4-semialdehyde. L-Aspartate 4-semialdehyde + Orthophosphate + NADP+ <=> 4-Phospho-L-aspartate + NADPH + H+ (R02291, EC 1.2.1.11). Catalysed by aspartate-semialdehyde dehydrogenase: AB433_11920.
3. L-Aspartate 4-semialdehyde <=> L-Homoserine. L-Homoserine + NAD+ <=> L-Aspartate 4-semialdehyde + NADH + H+ (R01773, EC 1.1.1.3). Catalysed by homoserine dehydrogenase: AB433_14190. Alternatively: L-Homoserine + NADP+ <=> L-Aspartate 4-semialdehyde + NADPH + H+ (R01775, EC 1.1.1.3). Catalysed by homoserine dehydrogenase: AB433_14190.
4. L-Homoserine <=> O-Succinyl-L-homoserine. Succinyl-CoA + L-Homoserine <=> CoA + O-Succinyl-L-homoserine (R01777, EC 2.3.1.46). Catalysed by homoserine O-acetyltransferase/O-succinyltransferase: metX (AB433_14510).
5. O-Succinyl-L-homoserine => L-Cystathionine. O-Succinyl-L-homoserine + L-Cysteine <=> L-Cystathionine + Succinate (R03260, EC 2.5.1.48). Catalysed by cystathionine gamma-synthase: AB433_02655, AB433_04400.
6. From the product of step 3: L-Homoserine => O-Phospho-L-homoserine. Reaction R01771.
7. O-Phospho-L-homoserine => L-Cystathionine. Reaction R13363.
8. L-Cystathionine => L-Homocysteine. L-Cystathionine + H2O <=> L-Homocysteine + Ammonia + Pyruvate (R01286, EC 4.4.1.13). Catalysed by cysteine-S-conjugate beta-lyase: AB433_13085.
9. L-Homocysteine => L-Methionine. 5-Methyltetrahydrofolate + L-Homocysteine <=> Tetrahydrofolate + L-Methionine (R00946, EC 2.1.1.13). Catalysed by 5-methyltetrahydrofolate--homocysteine methyltransferase: AB433_16725, AB433_16730.

## Cysteine biosynthesis, serine => cysteine (module M00021, complete in this genome)
1. L-Serine <=> O-Acetyl-L-serine. L-Serine + Acetyl-CoA <=> O-Acetyl-L-serine + CoA (R00586, EC 2.3.1.30). Catalysed by serine O-acetyltransferase: AB433_03115, AB433_03340.
2. O-Acetyl-L-serine + Hydrogen sulfide => L-Cysteine. O-Acetyl-L-serine + Hydrogen sulfide <=> L-Cysteine + Acetate (R00897, EC 2.5.1.47). Catalysed by cysteine synthase: AB433_08875, AB433_13595.

## Methionine degradation (module M00035, partly present)
1. L-Methionine => S-Adenosyl-L-methionine. Orthophosphate + Diphosphate + S-Adenosyl-L-methionine <=> ATP + L-Methionine + H2O (R00177, EC 2.5.1.6). Catalysed by S-adenosylmethionine synthetase: AB433_00230.
2. S-Adenosyl-L-methionine => S-Adenosyl-L-homocysteine. S-Adenosyl-L-methionine + DNA cytosine <=> S-Adenosyl-L-homocysteine + 5-Methylcytosine in DNA (R04858, EC 2.1.1.37). Catalysed by DNA (cytosine-5)-methyltransferase 1: AB433_00315, AB433_04540, AB433_15815.
3. S-Adenosyl-L-homocysteine => L-Homocysteine. S-Adenosyl-L-homocysteine + H2O <=> Adenosine + L-Homocysteine (R00192, EC 3.13.2.1). Catalysed by adenosylhomocysteinase: AB433_06400.
4. L-Serine + L-Homocysteine => L-Cystathionine. Reaction R01290.

## Further reactions
5'-Methylthioadenosine => S-Methyl-5-thio-D-ribose 1-phosphate. 5'-Methylthioadenosine + Orthophosphate <=> Adenine + S-Methyl-5-thio-D-ribose 1-phosphate (R01402, EC 2.4.2.28). Catalysed by 5'-methylthioadenosine phosphorylase: AB433_01495; purine-nucleoside/S-methyl-5'-thioadenosine phosphorylase / adenosine deaminase: AB433_02195.
4-Methylthio-2-oxobutanoic acid => L-Methionine. 4-Methylthio-2-oxobutanoic acid + L-Glutamate <=> L-Methionine + 2-Oxoglutarate (R07396, EC 2.6.1.57). Catalysed by aromatic-amino-acid transaminase: AB433_00500.
L-Homoserine => O-Acetyl-L-homoserine. Acetyl-CoA + L-Homoserine <=> CoA + O-Acetyl-L-homoserine (R01776, EC 2.3.1.31). Catalysed by homoserine O-acetyltransferase/O-succinyltransferase: metX.
O-Acetyl-L-homoserine => L-Homocysteine. O-Acetyl-L-homoserine + Thiosulfate + Thioredoxin + H+ <=> L-Homocysteine + Sulfite + Thioredoxin disulfide + Acetate (R02026). Catalysed by cystathionine gamma-synthase: AB433_02655, AB433_04400.
O-Acetyl-L-homoserine => L-Cystathionine. O-Acetyl-L-homoserine + L-Cysteine <=> L-Cystathionine + Acetate (R03217, EC 2.5.1.48). Catalysed by cystathionine gamma-synthase: AB433_02655, AB433_04400.
O-Succinyl-L-homoserine => 2-Oxobutanoate. O-Succinyl-L-homoserine + H2O <=> 2-Oxobutanoate + Succinate + Ammonia (R00999, EC 2.5.1.48). Catalysed by cystathionine gamma-synthase: AB433_02655, AB433_04400.
2-Oxobutanoate <=> (S)-2-Aminobutanoate. (S)-2-Aminobutanoate + 2-Oxoglutarate <=> 2-Oxobutanoate + L-Glutamate (R10991, EC 2.6.1.42). Catalysed by branched-chain amino acid aminotransferase: AB433_12325.
(S)-2-Aminobutanoate => gamma-L-Glutamyl-L-2-aminobutyrate. ATP + L-Glutamate + (S)-2-Aminobutanoate <=> ADP + Orthophosphate + gamma-L-Glutamyl-L-2-aminobutyrate (R10993, EC 6.3.2.2). Catalysed by glutamate---cysteine ligase: AB433_12075.
O-Succinyl-L-homoserine => L-Homocysteine. O-Succinyl-L-homoserine + Hydrogen sulfide <=> L-Homocysteine + Succinate (R01288, EC 2.5.1.48). Catalysed by cystathionine gamma-synthase: AB433_02655, AB433_04400.
L-Cysteine <=> Pyruvate. L-Cysteine + H2O <=> Hydrogen sulfide + Pyruvate + Ammonia (R00782, EC 4.4.1.13). Catalysed by cysteine-S-conjugate beta-lyase: AB433_13085.
3-Sulfino-L-alanine => 3-Sulfinylpyruvate. 3-Sulfino-L-alanine + 2-Oxoglutarate <=> 3-Sulfinylpyruvate + L-Glutamate (R02619, EC 2.6.1.1). Catalysed by aspartate aminotransferase: AB433_16760.
Mercaptopyruvate => Pyruvate. Mercaptopyruvate + Thioredoxin <=> Hydrogen sulfide + Pyruvate + Thioredoxin disulfide (R03105, EC 2.8.1.2). Catalysed by thiosulfate/3-mercaptopyruvate sulfurtransferase: sseA (AB433_13080).
L-Cysteine <=> Mercaptopyruvate. L-Cysteine + 2-Oxoglutarate <=> Mercaptopyruvate + Glutamate (R00896, EC 2.6.1.1). Catalysed by aspartate aminotransferase: AB433_16760.
L-Cysteate <=> 3-Sulfopyruvate. L-Cysteate + 2-Oxoglutarate <=> 3-Sulfopyruvate + L-Glutamate (R02433, EC 2.6.1.1). Catalysed by aspartate aminotransferase: AB433_16760.
L-Cystine => Thiocysteine. L-Cystine + H2O <=> Pyruvate + Ammonia + Thiocysteine (R02408, EC 4.4.1.13). Catalysed by cysteine-S-conjugate beta-lyase: AB433_13085.
O-Phospho-L-serine <=> 3-Phosphonooxypyruvate. O-Phospho-L-serine + 2-Oxoglutarate <=> 3-Phosphonooxypyruvate + L-Glutamate (R04173, EC 2.6.1.52). Catalysed by phosphoserine aminotransferase: AB433_04140.
3-Phosphonooxypyruvate <=> 3-Phospho-D-glycerate. 3-Phospho-D-glycerate + NAD+ <=> 3-Phosphonooxypyruvate + NADH + H+ (R01513, EC 1.1.1.95). Catalysed by D-3-phosphoglycerate dehydrogenase / 2-oxoglutarate reductase: AB433_04145.
O-Phospho-L-serine => L-Cysteine. O-Phospho-L-serine + Hydrogen sulfide <=> L-Cysteine + Orthophosphate (R07274, EC 2.5.1.47). Catalysed by cysteine synthase: AB433_08875, AB433_13595.
L-Methionine S-oxide => L-Methionine. L-Methionine + Thioredoxin disulfide + H2O <=> L-Methionine S-oxide + Thioredoxin (R02025, EC 1.8.4.14). Catalysed by L-methionine (R)-S-oxide reductase: AB433_16410.
(2R)-3-Sulfolactate <=> 3-Sulfopyruvate. (2R)-3-Sulfolactate + NAD+ <=> 3-Sulfopyruvate + NADH + H+ (R07136, EC 1.1.1.37). Catalysed by malate dehydrogenase: AB433_05925.

## Modules complete in this genome
Cysteine biosynthesis, serine => cysteine (M00021)
Methionine biosynthesis, aspartate => homoserine => methionine (M00017)
